# ATP1A1
Organism: Homo sapiens
Modification: phosphorylation
Evidence: text mining, prediction, high-throughput screens or automatic expansion of pathway diagrams; not curated as such by hand; the effect may be indirect
Protein name: Sodium/potassium-transporting ATPase subunit alpha-1

Proteins and sites reported downstream:
1. SRC: Tyr419 [REACH; PMID 31114755]